A KEGG organism pathway
Organism: Trachypithecus francoisi (Francois's langur) (Eukaryotes > Animals > Mammals > Primates)
Genes are placed on KEGG's reference pathway by orthology. The organism may not use every step.

## Interactions and regulation (reference wiring, genes placed by orthology)
* Ethanol inhibits GRIN1 group (GRIN1, GRIN2B, GRIN2C, GRIN2D, GRIN3A, GRIN3B, 117097668 [GRIN2A]).
* HDAC1 group (HDAC1, HDAC2, HDAC3, HDAC5, HDAC4, HDAC6, HDAC7, HDAC8, HDAC9, HDAC10, HDAC11, 117094391 [HDAC1_2]) binds the complex of 117064072 [H2A] group (117064072 [H2A], 117064124 [H2A], 117065844 [H2A], 117073316 [H2A], 117075192 [H2A], 117075504 [H2A], 117075505 [H2A], 117075506 [H2A], 117075507 [H2A], 117075508 [H2A], 117075509 [H2A], 117075990 [H2A], 117075991 [H2A], 117077296 [H2A], 117078354 [H2A], 117080404 [H2A], 117082573 [H2A], 117086823 [H2A], 117086835 [H2A], 117086854 [H2A], 117086855 [H2A], 117086856 [H2A], 117086857 [H2A], 117086875 [H2A], 117086880 [H2A], 117086882 [H2A], 117088332 [H2A], 117088333 [H2A], 117088334 [H2A], 117088500 [H2A], 117090467 [H2A], 117092023 [H2A]) + 117072344 [H2B] group (117072344 [H2B], 117074431 [H2B], 117075193 [H2B], 117075510 [H2B], 117075511 [H2B], 117075993 [H2B], 117077575 [H2B], 117077703 [H2B], 117078286 [H2B], 117086824 [H2B], 117086837 [H2B], 117086858 [H2B], 117086860 [H2B], 117086861 [H2B], 117086862 [H2B], 117086881 [H2B], 117086884 [H2B], 117088328 [H2B], 117088335 [H2B], 117088336 [H2B], 117088337 [H2B], 117088338 [H2B], 117088339 [H2B], 117088340 [H2B], 117090475 [H2B], 117090483 [H2B], 117091306 [H2B]).
* HAT1 binds H3-4 group (H3-4, 117062377 [H3], 117063076 [H3], 117064782 [H3], 117066017 [H3], 117066692 [H3], 117074138 [H3], 117074151 [H3], 117074511 [H3], 117075503 [H3], 117075587 [H3], 117076261 [H3], 117076522 [H3], 117076640 [H3], 117078466 [H3], 117078507 [H3], 117079318 [H3], 117085069 [H3], 117085389 [H3], 117085923 [H3], 117086853 [H3], 117086876 [H3], 117086878 [H3], 117088329 [H3], 117088330 [H3], 117088346 [H3], 117088347 [H3], 117088497 [H3], 117089826 [H3], 117093516 [H3], 117095904 [H3], 117098266 [H3]).
* Dopamine activates DRD2 and DRD1.
* DRD2 activates GNAI1 group (GNAI1, GNAI3, GNAI2, GNAO1, GNB1, GNB2, GNB3, GNB4, GNB5, GNG2, GNG3, GNG4, GNG5, GNG7, GNG8, GNG10, GNG11, GNG12, GNG13, GNGT1, GNGT2, 117062877 [GNG5], 117079628 [GNG5], 117085990 [GNG5], 117098113 [GNG5], 117070184 [GNG10], 117098624 [GNG10]).
* GNAI1 group activates ADCY5.
* ADCY5 activates 3',5'-Cyclic AMP.
* 3',5'-Cyclic AMP activates PRKACA/PRKACB/PRKACG.
* PRKACA/PRKACB/PRKACG activates CREB1 group (CREB1, ATF2, ATF4, CREB3L2, CREB3L3, CREB3L1, CREB3, CREB5, ATF6B) by phosphorylation.
* CREB1 group induces expression of CRH, NPY and BDNF.
* BDNF activates NTRK2.
* DRD1 activates 117068997 [GNAS]/117069000 [GNAS].
* 117068997 [GNAS]/117069000 [GNAS] activates ADCY5.
* Ethanol inhibits SLC29A2/SLC29A3/SLC29A1.
* Adenosine activates ADORA2A/ADORA2B.
* ADORA2A/ADORA2B activates 117068997 [GNAS]/117069000 [GNAS].
* SOS1/SOS2 activates HRAS/NRAS.
* HRAS/NRAS activates ARAF group (ARAF, BRAF, RAF1, 117084479 [RAF1]).
* ARAF group activates MAP2K1 by phosphorylation.
* MAP2K1 activates MAPK3/MAPK1 by phosphorylation.
* MAPK3/MAPK1 indirectly induces expression of PDYN.
* CALM2 group (CALM2, CALML4, CALM1, CALML3, CALML5, CALM3, CALML6, 117069878 [CALM], 117070827 [CALM], 117079553 [CALM], 117095064 [CALM]) activates CAMKK1 and HRAS/NRAS.
* MAPK3/MAPK1 indirectly activates CREB1 group.
* CREB1 group induces expression of FOSB.
* CAMKK1 activates CAMK4.
* CAMK4 activates CREB1 group by phosphorylation.
* PKIA inhibits PRKACA/PRKACB/PRKACG.
* PRKACA/PRKACB/PRKACG activates PPP1R1B and GRIN1 group by phosphorylation.
* PPP1R1B inhibits PPP1CB group (PPP1CB, PPP1CA, PPP1CC, 117095609 [PPP1C]).
* PPP1CB group inhibits GRIN1 group by dephosphorylation.

## Genes
* MAOA (117077302): amine oxidase [flavin-containing] A [K00274; EC 1.4.3.4]
* MAOB (117077522): amine oxidase [flavin-containing] B [K00274; EC 1.4.3.4]
* TH (117081144): LOW QUALITY PROTEIN: tyrosine 3-monooxygenase [K00501; EC 1.14.16.2]
* CAMKK1 (117067904): calcium/calmodulin-dependent protein kinase kinase 1 [K00908; EC 2.7.11.17]
* DDC (117073448): aromatic-L-amino-acid decarboxylase isoform X1 [K01593; EC 4.1.1.28, 4.1.1.105]
* CALM2 (117062348): calmodulin-2 [K02183]
* 117069878: calmodulin-1-like [K02183]
* CALML4 (117070455): LOW QUALITY PROTEIN: calmodulin-like protein 4 [K02183]
* 117070827: calmodulin-1 [K02183]
* CALM1 (117071553): calmodulin-1 [K02183]
* 117079553: calmodulin-1-like [K02183]
* CALML3 (117082197): calmodulin-like protein 3 [K02183]
* CALML5 (117082198): calmodulin-like protein 5 [K02183]
* CALM3 (117091446): calmodulin-3 [K02183]
* CALML6 (117093967): calmodulin-like protein 6 isoform X1 [K02183]
* 117095064: calmodulin-1-like [K02183]
* HRAS (117081688): GTPase HRas isoform X1 [K02833]
* SOS1 (117062427): son of sevenless homolog 1 isoform X1 [K03099]
* SOS2 (117069667): LOW QUALITY PROTEIN: son of sevenless homolog 2 [K03099]
* DRD1 (117065373): D(1A) dopamine receptor [K04144]
* DRD2 (117080907): D(2) dopamine receptor [K04145]
* ADORA2A (117079026): LOW QUALITY PROTEIN: adenosine receptor A2a [K04266]
* ADORA2B (117066424): adenosine receptor A2b [K04267]
* PRKACA (117074523): cAMP-dependent protein kinase catalytic subunit alpha isoform X1 [K04345; EC 2.7.11.11]
* PRKACB (117092158): cAMP-dependent protein kinase catalytic subunit beta isoform X1 [K04345; EC 2.7.11.11]
* PRKACG (117098498): cAMP-dependent protein kinase catalytic subunit gamma [K04345; EC 2.7.11.11]
* GNG12 (117092073): guanine nucleotide-binding protein G(I)/G(S)/G(O) subunit gamma-12 [K04347]
* BDNF (117080419): brain-derived neurotrophic factor isoform X1 [K04355]
* NTRK2 (117098409): BDNF/NT-3 growth factors receptor isoform X1 [K04360; EC 2.7.10.1]
* GRB2 (117066678): growth factor receptor-bound protein 2 [K04364]
* BRAF (117072297): serine/threonine-protein kinase B-raf isoform X1 [K04365; EC 2.7.11.1]
* RAF1 (117083269): RAF proto-oncogene serine/threonine-protein kinase isoform X1 [K04366; EC 2.7.11.1]
* 117084479: LOW QUALITY PROTEIN: RAF proto-oncogene serine/threonine-protein kinase-like [K04366; EC 2.7.11.1]
* MAP2K1 (117070473): dual specificity mitogen-activated protein kinase kinase 1 [K04368; EC 2.7.12.2]
* MAPK3 (117087606): mitogen-activated protein kinase 3 isoform X1 [K04371; EC 2.7.11.24]
* MAPK1 (117096627): mitogen-activated protein kinase 1 [K04371; EC 2.7.11.24]
* ATF4 (117096463): cyclic AMP-dependent transcription factor ATF-4 [K04374]
* ATF2 (117094833): cyclic AMP-dependent transcription factor ATF-2 isoform X1 [K04450]
* GNAO1 (117087809): guanine nucleotide-binding protein G(o) subunit alpha isoform X1 [K04534]
* GNB1 (117093437): guanine nucleotide-binding protein G(I)/G(S)/G(T) subunit beta-1 [K04536]
* GNB2 (117072288): guanine nucleotide-binding protein G(I)/G(S)/G(T) subunit beta-2 [K04537]
* GNB4 (117083766): guanine nucleotide-binding protein subunit beta-4 [K04538]
* GNB5 (117070643): guanine nucleotide-binding protein subunit beta-5 [K04539]
* GNG3 (117081093): guanine nucleotide-binding protein G(I)/G(S)/G(O) subunit gamma-3 [K04540]
* GNG4 (117075268): guanine nucleotide-binding protein G(I)/G(S)/G(O) subunit gamma-4 isoform X1 [K04541]
* 117062877: guanine nucleotide-binding protein G(I)/G(S)/G(O) subunit gamma-5-like [K04542]
* 117079628: guanine nucleotide-binding protein G(I)/G(S)/G(O) subunit gamma-5-like [K04542]
* 117085990: guanine nucleotide-binding protein G(I)/G(S)/G(O) subunit gamma-5-like [K04542]
* GNG5 (117092172): guanine nucleotide-binding protein G(I)/G(S)/G(O) subunit gamma-5 [K04542]
* 117098113: guanine nucleotide-binding protein G(I)/G(S)/G(O) subunit gamma-5-like [K04542]
* GNG7 (117075701): guanine nucleotide-binding protein G(I)/G(S)/G(O) subunit gamma-7 [K04543]
* GNG8 (117091448): guanine nucleotide-binding protein G(I)/G(S)/G(O) subunit gamma-8 [K04544]
* 117070184: guanine nucleotide-binding protein G(I)/G(S)/G(O) subunit gamma-10-like [K04545]
* 117098624: guanine nucleotide-binding protein G(I)/G(S)/G(O) subunit gamma-10-like [K04545]
* GNG10 (117098837): guanine nucleotide-binding protein G(I)/G(S)/G(O) subunit gamma-10 [K04545]
* GNG11 (117072627): guanine nucleotide-binding protein G(I)/G(S)/G(O) subunit gamma-11 [K04546]
* GNG13 (117097878): guanine nucleotide-binding protein G(I)/G(S)/G(O) subunit gamma-13 [K04547]
* GNGT1 (117072272): guanine nucleotide-binding protein G(T) subunit gamma-T1 [K04548]
* GNGT2 (117067187): guanine nucleotide-binding protein G(I)/G(S)/G(O) subunit gamma-T2 [K04549]
* GNAI1 (117072581): guanine nucleotide-binding protein G(i) subunit alpha-1 [K04630]
* GNAI3 (117075132): guanine nucleotide-binding protein G(i) subunit alpha [K04630]
* GNAI2 (117081788): guanine nucleotide-binding protein G(i) subunit alpha-2 [K04630]
* 117068997: neuroendocrine secretory protein 55 [K04632]
* 117069000: guanine nucleotide-binding protein G(s) subunit alpha isoform X1 [K04632]
* SLC6A3 (117064705): sodium-dependent dopamine transporter [K05036]
* GRIN1 (117099100): glutamate receptor ionotropic, NMDA 1 isoform X1 [K05208]
* 117097668: glutamate receptor ionotropic, NMDA 2A [K05209]
* GRIN2B (117090480): glutamate receptor ionotropic, NMDA 2B [K05210]
* GRIN2C (117066643): glutamate receptor ionotropic, NMDA 2C isoform X1 [K05211]
* GRIN2D (117091505): glutamate receptor ionotropic, NMDA 2D [K05212]
* GRIN3A (117098894): glutamate receptor ionotropic, NMDA 3A isoform X1 [K05213]
* GRIN3B (117075332): glutamate receptor ionotropic, NMDA 3B [K05214]
* NPY (117073035): pro-neuropeptide Y [K05232]
* CRH (117078863): corticoliberin [K05256]
* CAMK4 (117064830): calcium/calmodulin-dependent protein kinase type IV [K05869; EC 2.7.11.17]
* CREB1 (117094598): cyclic AMP-responsive element-binding protein 1 isoform X1 [K05870]
* HDAC1 (117092947): histone deacetylase 1 [K06067; EC 3.5.1.98]
* 117094391: histone deacetylase 1-like [K06067; EC 3.5.1.98]
* HDAC2 (117096953): histone deacetylase 2 isoform X1 [K06067; EC 3.5.1.98]
* PPP1CB (117062530): serine/threonine-protein phosphatase PP1-beta catalytic subunit [K06269; EC 3.1.3.16]
* PPP1CA (117080254): serine/threonine-protein phosphatase PP1-alpha catalytic subunit [K06269; EC 3.1.3.16]
* PPP1CC (117089406): serine/threonine-protein phosphatase PP1-gamma catalytic subunit [K06269; EC 3.1.3.16]
* 117095609: serine/threonine-protein phosphatase PP1-gamma catalytic subunit [K06269; EC 3.1.3.16]
* SHC1 (117075160): SHC-transforming protein 1 isoform X1 [K06279]
* GNB3 (117090616): guanine nucleotide-binding protein G(I)/G(S)/G(T) subunit beta-3 [K07825]
* GNG2 (117069650): guanine nucleotide-binding protein G(I)/G(S)/G(O) subunit gamma-2 isoform X1 [K07826]
* NRAS (117074634): GTPase NRas [K07828]
* ADCY5 (117083400): adenylate cyclase type 5 [K08045; EC 4.6.1.1]
* SLC18A2 (117066183): synaptic vesicular amine transporter [K08155]
* SLC18A1 (117092877): chromaffin granule amine transporter isoform X1 [K08155]
* ARAF (117078298): serine/threonine-protein kinase A-Raf [K08845; EC 2.7.11.1]
* FOSB (117091402): protein FosB [K09029]
* CREB5 (117072944): cyclic AMP-responsive element-binding protein 5 isoform X1 [K09047]
* CREB3L2 (117073578): cyclic AMP-responsive element-binding protein 3-like protein 2 [K09048]
* CREB3L3 (117075642): cyclic AMP-responsive element-binding protein 3-like protein 3 isoform X1 [K09048]
* CREB3L1 (117079895): cyclic AMP-responsive element-binding protein 3-like protein 1 [K09048]
* CREB3 (117099006): cyclic AMP-responsive element-binding protein 3 [K09048]
* ATF6B (117086987): cyclic AMP-dependent transcription factor ATF-6 beta isoform X1 [K09049]
* 117064072: histone H2A.Z-like [K11251]
* 117064124: histone H2A.Z [K11251]
* 117065844: core histone macro-H2A.1 isoform X1 [K11251]
* 117073316: histone H2A.V isoform X1 [K11251]
* 117075192: histone H2A type 3 [K11251]
* 117075504: histone H2A type 2-A [K11251]
* 117075505: histone H2A type 2-A [K11251]
* 117075506: histone H2A type 2-A [K11251]
* 117075507: histone H2A type 2-A [K11251]
* 117075508: histone H2A type 2-B [K11251]
* 117075509: histone H2A type 2-C [K11251]
* 117075990: histone H2A type 2-B [K11251]
* 117075991: histone H2A type 2-C [K11251]
* 117077296: histone H2A-Bbd type 2/3-like isoform X1 [K11251]
* 117078354: histone H2A-Bbd type 2/3 [K11251]
* 117080404: histone H2AX [K11251]
* 117082573: core histone macro-H2A.2 [K11251]
* 117086823: histone H2A type 1-A [K11251]
* 117086835: histone H2A type 1-C [K11251]
* 117086854: histone H2A type 1 [K11251]
* 117086855: histone H2A type 1 [K11251]
* 117086856: histone H2A type 1-J [K11251]
* 117086857: histone H2A type 1-H [K11251]
* 117086875: histone H2A type 1-H-like [K11251]
* 117086880: histone H2A type 1 [K11251]
* 117086882: histone H2A type 1 [K11251]
* 117088332: histone H2A type 1-B [K11251]
* 117088333: histone H2A type 1-D [K11251]
* 117088334: histone H2A type 1-B [K11251]
* 117088500: uncharacterized protein LOC117088500 [K11251]
* 117090467: histone H2A.J [K11251]
* 117092023: histone H2A.Z-like [K11251]
* 117072344: late histone H2B.L4 [K11252]
* 117074431: histone H2B type 3-A-like [K11252]
* 117075193: histone H2B type 3-B [K11252]
* 117075510: histone H2B type 2-E [K11252]
* 117075511: histone H2B type 2-F [K11252]
* 117075993: histone H2B type 2-E [K11252]
* 117077575: histone H2B type F-M [K11252]
* 117077703: LOW QUALITY PROTEIN: histone H2B type F-M [K11252]
* 117078286: histone H2B type W-T-like [K11252]
* 117086824: histone H2B type 1-A [K11252]
* 117086837: histone H2B type 1-C/E/F/G/I [K11252]
* 117086858: histone H2B type 1-K [K11252]
* 117086860: histone H2B type 1-J [K11252]
* 117086861: histone H2B type 1-F/J/L [K11252]
* 117086862: histone H2B type 1-M [K11252]
* 117086881: histone H2B type 1-N [K11252]
* 117086884: histone H2B type 1-O [K11252]
* 117088328: histone H2B type 1-M-like [K11252]
* 117088335: histone H2B type 1-F/J/L-like [K11252]
* 117088336: histone H2B type 1-C/E/F/G/I [K11252]
* 117088337: histone H2B type 1-C/E/F/G/I [K11252]
* 117088338: histone H2B type 1-C/E/F/G/I [K11252]
* 117088339: histone H2B type 1-C/E/F/G/I [K11252]
* 117088340: histone H2B type 1-B [K11252]
* 117090475: histone H2B type W-T [K11252]
* 117090483: histone H2B type F-M-like [K11252]
* 117091306: histone H2B type W-T [K11252]
* 117062377: histone H3.3A-like [K11253]
* 117063076: histone H3.3A-like [K11253]
* 117064782: histone H3.Y [K11253]
* 117066017: histone H3.v1-like [K11253]
* 117066692: histone H3.3A [K11253]
* 117074138: uncharacterized protein LOC117074138 [K11253]
* 117074151: histone H3.3A [K11253]
* 117074511: histone H3.3A-like [K11253]
* H3-4 (117075318): histone H3.1 [K11253]
* 117075503: histone H3 [K11253]
* 117075587: histone H3.3A-like [K11253]
* 117076261: histone H3.3A [K11253]
* 117076522: histone H3.3A-like [K11253]
* 117076640: histone H3.3A-like [K11253]
* 117078466: histone H3.3A-like [K11253]
* 117078507: LOW QUALITY PROTEIN: histone H3-like centromeric protein HTR12 [K11253]
* 117079318: histone H3.3A-like [K11253]
* 117085069: histone H3.3A-like [K11253]
* 117085389: histone H3.3A-like [K11253]
* 117085923: histone H3.3A-like [K11253]
* 117086853: histone H3.1 [K11253]
* 117086876: histone H3.1 isoform X1 [K11253]
* 117086878: histone H3.1 [K11253]
* 117088329: histone H3.1 [K11253]
* 117088330: histone H3.1 [K11253]
* 117088346: histone H3.1-like [K11253]
* 117088347: histone H3.1-like [K11253]
* 117088497: uncharacterized protein LOC117088497 [K11253]
* 117089826: histone H3.3A-like [K11253]
* 117093516: histone H3.3A-like [K11253]
* 117095904: histone H3.3A-like [K11253]
* 117098266: histone H3.3A-like [K11253]
* HAT1 (117094860): histone acetyltransferase type B catalytic subunit [K11303; EC 2.3.1.48]
* HDAC3 (117065699): histone deacetylase 3 isoform X1 [K11404; EC 3.5.1.98]
* HDAC8 (117077734): LOW QUALITY PROTEIN: histone deacetylase 8 [K11405; EC 3.5.1.98]
* HDAC5 (117066896): histone deacetylase 5 isoform X1 [K11406; EC 3.5.1.98]
* HDAC4 (117094309): histone deacetylase 4 isoform X1 [K11406; EC 3.5.1.98]
* HDAC6 (117077325): LOW QUALITY PROTEIN: histone deacetylase 6 [K11407; EC 3.5.1.98]
* HDAC7 (117090220): histone deacetylase 7 isoform X1 [K11408; EC 3.5.1.98]
* HDAC9 (117073606): histone deacetylase 9 isoform X1 [K11409; EC 3.5.1.98]
* HDAC11 (117083288): histone deacetylase 11 isoform X1 [K11418; EC 3.5.1.98]
* SLC29A2 (117080474): equilibrative nucleoside transporter 2 isoform X1 [K15014]
* SLC29A3 (117081999): equilibrative nucleoside transporter 3 isoform X1 [K15014]
* SLC29A1 (117087291): equilibrative nucleoside transporter 1 isoform X1 [K15014]
* PPP1R1B (117067095): protein phosphatase 1 regulatory subunit 1B [K15494]
* PDYN (117068562): proenkephalin-B [K15840]
* PKIA (117078928): cAMP-dependent protein kinase inhibitor alpha [K15985]
* SHC2 (117074894): SHC-transforming protein 2 isoform X1 [K17447]
* SHC3 (117098366): SHC-transforming protein 3 [K17448]
* SHC4 (117070688): SHC-transforming protein 4 [K17449]
* HDAC10 (117096271): polyamine deacetylase HDAC10 isoform X1 [K18671; EC 3.5.1.98]

This pathway is Alcoholism - Trachypithecus francoisi (Francois's langur).
KEGG pathway tfn05034
Class: Human Diseases > Substance dependence

Alcoholism, also called dependence on alcohol (ethanol), is a chronic relapsing disorder that is progressive and has serious detrimental health outcomes. As one of the primary mediators of the rewarding effects of alcohol, dopaminergic ventral tegmental area (VTA) projections to the nucleus accumbens (NAc) have been identified. Acute exposure to alcohol stimulates dopamine release into the NAc, which activates D1 receptors, stimulating PKA signaling and subsequent CREB-mediated gene expression, whereas chronic alcohol exposure leads to an adaptive downregulation of this pathway, in particular of CREB function. The decreased CREB function in the NAc may promote the intake of drugs of abuse to achieve an increase in reward and thus may be involved in the regulation of positive affective states of addiction. PKA signaling also affects NMDA receptor activity and may play an important role in neuroadaptation in response to chronic alcohol exposure.
